A KEGG organism pathway
Organism: Chryseoglobus sp. 28M-23 (Prokaryotes > Bacteria > Actinomycetota > Microcella)
The steps and any description are KEGG's general ones. This genome's genes are matched to them by orthology.
Only part of this genome's gene assignments is listed here.

Genes:
IE160_01485: NADP-dependent isocitrate dehydrogenase [K00031; EC 1.1.1.42]
IE160_11685: acyl-CoA dehydrogenase family protein [K00232; EC 1.3.3.6]
IE160_02950: AMP-binding protein [K01897; EC 6.2.1.3]
IE160_06945: long-chain fatty acid--CoA ligase [K01897; EC 6.2.1.3]
nudC (IE160_03795): NAD(+) diphosphatase [K03426; EC 3.6.1.22]
IE160_09745: catalase [K03781; EC 1.11.1.6]
IE160_06305: superoxide dismutase [K04564; EC 1.15.1.1]

Name of this pathway: Peroxisome - Chryseoglobus sp. 28M-23
KEGG pathway chre04146
Class: Cellular Processes > Transport and catabolism
